Organism: Piprites chloris. Proteins placed by automatic annotation (unreviewed entries).

Sub-pathway: (S)-3-hydroxy-3-methylglutaryl-CoA from 3-isovaleryl-CoA
Step 1 of 3: isovaleryl-CoA dehydrogenase (EC 1.3.8.4); short-chain acyl-CoA dehydrogenase (EC 1.3.8.1). Genes: Ivd (PIPCHL_R11671, A0A7L0JEF9)
  3-methylbutanoyl-CoA + oxidized [electron-transfer flavoprotein] + H(+) = 3-methylbut-2-enoyl-CoA + reduced [electron-transfer flavoprotein] [RHEA:12276]
  butanoyl-CoA + oxidized [electron-transfer flavoprotein] + H(+) = (2E)-butenoyl-CoA + reduced [electron-transfer flavoprotein] [RHEA:24004]
  hexanoyl-CoA + oxidized [electron-transfer flavoprotein] + H(+) = (2E)-hexenoyl-CoA + reduced [electron-transfer flavoprotein] [RHEA:43464]
  pentanoyl-CoA + oxidized [electron-transfer flavoprotein] + H(+) = (2E)-pentenoyl-CoA + reduced [electron-transfer flavoprotein] [RHEA:43456]
Step 2 of 3: methylcrotonoyl-CoA carboxylase (EC 6.4.1.4). Genes: PIPCHL_R08008 (A0A7L0IIV7), Mccc2 (PIPCHL_R04011, A0A7L0JFA9)
  3-methylbut-2-enoyl-CoA + hydrogencarbonate + ATP = 3-methyl-(2E)-glutaconyl-CoA + ADP + phosphate + H(+) [RHEA:13589]

Pathway: L-leucine degradation (amino-acid degradation) in Piprites chloris.
